Organism: Rattus norvegicus (translated from human by orthology)
Evidence: text mining, prediction, high-throughput screens or automatic expansion of pathway diagrams; not curated as such by hand

Text-mined or predicted regulation:
Gata2 (Endothelial transcription factor GATA-2) regulates transcription of [this gene product] [PAZAR, DoRothEA confidence D; PMID 21808000]
Transcription factors without a cited paper, each regulates transcription of [this gene product]: A0A0G2JXN7, Batf, Bcl11a, Ebf1, Ep300, Mef2a, Pax5 [ENCODE-distal]; A0A8I5ZMQ8, Egr1, Esr1, Ets1, Gata3, Tfap2c [PAZAR, DoRothEA confidence D]; A6KC47 [ARACNe-GTEx, PAZAR, ReMap, DoRothEA confidence B]; Esr2, Hhex, Nr1h2, Nr2f6, Znf24 [ReMap, DoRothEA confidence D]; Hnf4a [ARACNe-GTEx, PAZAR, DoRothEA confidence D]; Snai2 [JASPAR, ReMap, DoRothEA confidence C]

Target: Serinc2
Identifier: A0A8I6AVM7